# Inositol phosphate metabolism - Pecten maximus (king scallop)
KEGG pathway pmax00562
Organism: Pecten maximus (king scallop) (Eukaryotes > Animals > other Protostomes > Mollusks)
Genes are placed on KEGG's reference pathway by orthology. The organism may not use every step.
Class: Metabolism > Carbohydrate metabolism

Inositol phosphate metabolism, PI=> PIP2 => Ins(1,4,5)P3 => Ins(1,3,4,5)P4 (module M00130, complete in this genome):
Step 1: 1-Phosphatidyl-D-myo-inositol => 1-Phosphatidyl-1D-myo-inositol 4-phosphate. ATP + 1-Phosphatidyl-D-myo-inositol <=> ADP + 1-Phosphatidyl-1D-myo-inositol 4-phosphate (R03361, EC 2.7.1.67). Catalysed by phosphatidylinositol 4-kinase A: 117332351; phosphatidylinositol 4-kinase type 2: 117339277; phosphatidylinositol 4-kinase B: 117316391.
Step 2: 1-Phosphatidyl-1D-myo-inositol 4-phosphate => 1-Phosphatidyl-D-myo-inositol 4,5-bisphosphate. ATP + 1-Phosphatidyl-1D-myo-inositol 4-phosphate <=> ADP + 1-Phosphatidyl-D-myo-inositol 4,5-bisphosphate (R03469, EC 2.7.1.68). Catalysed by 1-phosphatidylinositol-4-phosphate 5-kinase: 117314906; phosphatidylinositol-4-phosphate 5-kinase-like protein 1: 117322037.
Step 3: 1-Phosphatidyl-D-myo-inositol 4,5-bisphosphate => D-myo-Inositol 1,4,5-trisphosphate. 1-Phosphatidyl-D-myo-inositol 4,5-bisphosphate + H2O <=> D-myo-Inositol 1,4,5-trisphosphate + 1,2-Diacyl-sn-glycerol (R03435, EC 3.1.4.11). Catalysed by phosphatidylinositol phospholipase C, gamma-1: 117337032; phosphatidylinositol phospholipase C, delta: 117336869; phosphatidylinositol phospholipase C, beta: 117323384; phosphatidylinositol phospholipase C, epsilon: 117339028.
Step 4: D-myo-Inositol 1,4,5-trisphosphate => 1D-myo-Inositol 1,3,4,5-tetrakisphosphate. ATP + D-myo-Inositol 1,4,5-trisphosphate <=> ADP + 1D-myo-Inositol 1,3,4,5-tetrakisphosphate (R03433, EC 2.7.1.127). Catalysed by 1D-myo-inositol-triphosphate 3-kinase: 117317566.

Inositol phosphate metabolism, Ins(1,3,4,5)P4 => Ins(1,3,4)P3 => myo-inositol (module M00131, complete in this genome):
Step 1: 1D-myo-Inositol 1,3,4,5-tetrakisphosphate => 1D-myo-Inositol 1,3,4-trisphosphate. 1D-myo-Inositol 1,3,4,5-tetrakisphosphate + H2O <=> 1D-myo-Inositol 1,3,4-trisphosphate + Orthophosphate (R03430, EC 3.1.3.56). Catalysed by inositol polyphosphate 5-phosphatase INPP5A: 117339907; inositol polyphosphate 5-phosphatase INPP5J/K: 117333657.
Step 2: 1D-myo-Inositol 1,3,4-trisphosphate => D-myo-Inositol 3,4-bisphosphate. 1D-myo-Inositol 1,3,4-trisphosphate + H2O <=> D-myo-Inositol 3,4-bisphosphate + Orthophosphate (R03427, EC 3.1.3.57). Catalysed by inositol polyphosphate 1-phosphatase: 117344194.
Step 3: D-myo-Inositol 3,4-bisphosphate => 1D-myo-Inositol 3-phosphate. D-myo-Inositol 3,4-bisphosphate + H2O <=> 1D-myo-Inositol 3-phosphate + Orthophosphate (R04372, EC 3.1.3.66). Catalysed by inositol polyphosphate-4-phosphatase: 117328680.
Step 4: 1D-myo-Inositol 3-phosphate => myo-Inositol. 1D-myo-Inositol 3-phosphate + H2O <=> myo-Inositol + Orthophosphate (R01187, EC 3.1.3.25). Catalysed by myo-inositol-1(or 4)-monophosphatase: 117337109.

Inositol phosphate metabolism, Ins(1,3,4)P3 => phytate (module M00132, complete in this genome):
Step 1: 1D-myo-Inositol 1,3,4-trisphosphate => 1D-myo-Inositol 1,3,4,6-tetrakisphosphate. ATP + 1D-myo-Inositol 1,3,4-trisphosphate <=> ADP + 1D-myo-Inositol 1,3,4,6-tetrakisphosphate (R03429, EC 2.7.1.159). Catalysed by inositol-1,3,4-trisphosphate 5/6-kinase / inositol-tetrakisphosphate 1-kinase: 117323184.
Step 2: 1D-myo-Inositol 1,3,4,6-tetrakisphosphate => 1D-myo-Inositol 1,3,4,5,6-pentakisphosphate. ATP + 1D-myo-Inositol 1,3,4,6-tetrakisphosphate <=> ADP + 1D-myo-Inositol 1,3,4,5,6-pentakisphosphate (R03478, EC 2.7.1.140). Catalysed by inositol-polyphosphate multikinase: 117330160.
Step 3: 1D-myo-Inositol 1,3,4,5,6-pentakisphosphate => Phytic acid. Phytic acid + ADP <=> 1D-myo-Inositol 1,3,4,5,6-pentakisphosphate + ATP (R05202, EC 2.7.1.158). Catalysed by inositol-pentakisphosphate 2-kinase: 117330602.

Further reactions:
- 1-Phosphatidyl-D-myo-inositol => Inositol 1-phosphate. 1-Phosphatidyl-D-myo-inositol + H2O <=> Inositol 1-phosphate + 1,2-Diacyl-sn-glycerol (R03332, EC 3.1.4.11). Catalysed by phosphatidylinositol phospholipase C, gamma-1: 117337032; phosphatidylinositol phospholipase C, delta: 117336869; phosphatidylinositol phospholipase C, beta: 117323384; phosphatidylinositol phospholipase C, epsilon: 117339028.
- Inositol 1-phosphate => myo-Inositol. Inositol 1-phosphate + H2O <=> myo-Inositol + Orthophosphate (R01185, EC 3.1.3.25). Catalysed by myo-inositol-1(or 4)-monophosphatase: 117337109.
- myo-Inositol <=> 2,4,6/3,5-Pentahydroxycyclohexanone. myo-Inositol + NAD+ <=> 2,4,6/3,5-Pentahydroxycyclohexanone + NADH + H+ (R01183, EC 1.1.1.18). Catalysed by myo-inositol 2-dehydrogenase / D-chiro-inositol 1-dehydrogenase: 117314719, 117341807, 117343599.
- 3-Oxopropanoate => Acetyl-CoA. 3-Oxopropanoate + CoA + NAD+ <=> Acetyl-CoA + CO2 + NADH + H+ (R00705, EC 1.2.1.18, 1.2.1.27). Catalysed by malonate-semialdehyde dehydrogenase (acetylating) / methylmalonate-semialdehyde dehydrogenase: 117323605.
- 3-Oxopropanoate => Acetyl-CoA. 3-Oxopropanoate + CoA + NADP+ <=> Acetyl-CoA + CO2 + NADPH + H+ (R00706, EC 1.2.1.18). Catalysed by malonate-semialdehyde dehydrogenase (acetylating) / methylmalonate-semialdehyde dehydrogenase: 117323605.
- Glycerone phosphate => D-Glyceraldehyde 3-phosphate. D-Glyceraldehyde 3-phosphate <=> Glycerone phosphate (R01015, EC 5.3.1.1). Catalysed by triosephosphate isomerase (TIM): 117345350.
- myo-Inositol => D-Glucuronate. myo-Inositol + Oxygen <=> D-Glucuronate + H2O (R01184, EC 1.13.99.1). Catalysed by inositol oxygenase: 117317827, 117331528.
- myo-Inositol => 1-Phosphatidyl-D-myo-inositol. CDP-diacylglycerol + myo-Inositol <=> CMP + 1-Phosphatidyl-D-myo-inositol (R01802, EC 2.7.8.11). Catalysed by CDP-diacylglycerol--inositol 3-phosphatidyltransferase: 117333168.
- 1-Phosphatidyl-D-myo-inositol => 1-Phosphatidyl-1D-myo-inositol 3-phosphate. ATP + 1-Phosphatidyl-D-myo-inositol <=> ADP + 1-Phosphatidyl-1D-myo-inositol 3-phosphate (R03362, EC 2.7.1.137, 2.7.1.154). Catalysed by phosphatidylinositol 3-kinase: 117335207; phosphatidylinositol-4-phosphate 3-kinase: 117336482.
- 1-Phosphatidyl-1D-myo-inositol 3-phosphate => 1-Phosphatidyl-D-myo-inositol. 1-Phosphatidyl-1D-myo-inositol 3-phosphate + H2O <=> 1-Phosphatidyl-D-myo-inositol + Orthophosphate (R03363, EC 3.1.3.67). Catalysed by phosphatidylinositol-3,4,5-trisphosphate 3-phosphatase and dual-specificity protein phosphatase PTEN: 117336462.
- Phosphatidylinositol-3,4,5-trisphosphate => 1-Phosphatidyl-D-myo-inositol 4,5-bisphosphate. Phosphatidylinositol-3,4,5-trisphosphate + H2O <=> 1-Phosphatidyl-D-myo-inositol 4,5-bisphosphate + Orthophosphate (R04513, EC 3.1.3.67). Catalysed by phosphatidylinositol-3,4,5-trisphosphate 3-phosphatase and dual-specificity protein phosphatase PTEN: 117336462.
- 1-Phosphatidyl-D-myo-inositol 4,5-bisphosphate => 1-Phosphatidyl-1D-myo-inositol 4-phosphate. 1-Phosphatidyl-D-myo-inositol 4,5-bisphosphate + H2O <=> 1-Phosphatidyl-1D-myo-inositol 4-phosphate + Orthophosphate (R04404, EC 3.1.3.36). Catalysed by inositol polyphosphate 5-phosphatase INPP5B/F: 117327728; inositol polyphosphate 5-phosphatase INPP5E: 117321590; synaptojanin: 117335615.
- 1-Phosphatidyl-1D-myo-inositol 4-phosphate => 1-Phosphatidyl-1D-myo-inositol 3,4-bisphosphate. ATP + 1-Phosphatidyl-1D-myo-inositol 4-phosphate <=> ADP + 1-Phosphatidyl-1D-myo-inositol 3,4-bisphosphate (R05795, EC 2.7.1.154). Catalysed by phosphatidylinositol-4-phosphate 3-kinase: 117336482.
- 1-Phosphatidyl-1D-myo-inositol 3,4-bisphosphate => 1-Phosphatidyl-1D-myo-inositol 3-phosphate. 1-Phosphatidyl-1D-myo-inositol 3,4-bisphosphate + H2O <=> 1-Phosphatidyl-1D-myo-inositol 3-phosphate + Orthophosphate (R07299, EC 3.1.3.66). Catalysed by inositol polyphosphate-4-phosphatase: 117328680.
- 1-Phosphatidyl-1D-myo-inositol 3-phosphate => 1-Phosphatidyl-1D-myo-inositol 3,5-bisphosphate. ATP + 1-Phosphatidyl-1D-myo-inositol 3-phosphate <=> ADP + 1-Phosphatidyl-1D-myo-inositol 3,5-bisphosphate (R05802, EC 2.7.1.150). Catalysed by 1-phosphatidylinositol-3-phosphate 5-kinase: 117316957.
- 1-Phosphatidyl-1D-myo-inositol 3,5-bisphosphate => 1-Phosphatidyl-1D-myo-inositol 5-phosphate. 1-Phosphatidyl-1D-myo-inositol 3,5-bisphosphate + H2O <=> 1-Phosphatidyl-1D-myo-inositol 5-phosphate + Orthophosphate (R10928, EC 3.1.3.95). Catalysed by myotubularin-related protein 1/2: 117329215; myotubularin-related protein 3/4: 117332429; myotubularin-related protein 6/7/8: 117328811; myotubularin-related protein 14: 117331285.
- 1-Phosphatidyl-1D-myo-inositol 5-phosphate => 1-Phosphatidyl-D-myo-inositol 4,5-bisphosphate. ATP + 1-Phosphatidyl-1D-myo-inositol 5-phosphate <=> ADP + 1-Phosphatidyl-D-myo-inositol 4,5-bisphosphate (R05803, EC 2.7.1.149). Catalysed by 1-phosphatidylinositol-5-phosphate 4-kinase: 117344262.
- Phosphatidylinositol-3,4,5-trisphosphate => 1-Phosphatidyl-1D-myo-inositol 3,4-bisphosphate. Phosphatidylinositol-3,4,5-trisphosphate + H2O <=> 1-Phosphatidyl-1D-myo-inositol 3,4-bisphosphate + Orthophosphate (R09827, EC 3.1.3.36, 3.1.3.86). Catalysed by inositol polyphosphate 5-phosphatase INPP5B/F: 117327728; phosphatidylinositol-3,4,5-trisphosphate 5-phosphatase 2: 117342227; inositol polyphosphate 5-phosphatase INPP5E: 117321590; synaptojanin: 117335615.
- 1-Phosphatidyl-1D-myo-inositol 3,5-bisphosphate => 1-Phosphatidyl-1D-myo-inositol 3-phosphate. 1-Phosphatidyl-1D-myo-inositol 3,5-bisphosphate + H2O <=> 1-Phosphatidyl-1D-myo-inositol 3-phosphate + Orthophosphate (R12124, EC 3.1.3.-). Catalysed by phosphatidylinositol 3,5-bisphosphate 5-phosphatase: 117327568.
- 1-Phosphatidyl-1D-myo-inositol 4-phosphate => 1-Phosphatidyl-D-myo-inositol. 1-Phosphatidyl-1D-myo-inositol 4-phosphate + H2O <=> 1-Phosphatidyl-D-myo-inositol + Orthophosphate (R11680, EC 3.1.3.-). Catalysed by phosphatidylinositol 4-phosphatase: 117337385; phosphatidylinositol 4-phosphatase: 117338754.
- D-myo-Inositol 1,4,5-trisphosphate => 1D-myo-Inositol 1,4-bisphosphate. D-myo-Inositol 1,4,5-trisphosphate + H2O <=> 1D-myo-Inositol 1,4-bisphosphate + Orthophosphate (R03394, EC 3.1.3.56). Catalysed by inositol polyphosphate 5-phosphatase INPP5A: 117339907; inositol polyphosphate 5-phosphatase INPP5J/K: 117333657.
- 1D-myo-Inositol 1,4-bisphosphate => myo-Inositol 4-phosphate. 1D-myo-Inositol 1,4-bisphosphate + H2O <=> myo-Inositol 4-phosphate + Orthophosphate (R03393, EC 3.1.3.57). Catalysed by inositol polyphosphate 1-phosphatase: 117344194.
- myo-Inositol 4-phosphate => myo-Inositol. myo-Inositol 4-phosphate + H2O <=> myo-Inositol + Orthophosphate (R01186, EC 3.1.3.25). Catalysed by myo-inositol-1(or 4)-monophosphatase: 117337109.
- D-myo-Inositol 1,4,5-trisphosphate => 1D-myo-Inositol 1,4,5,6-tetrakisphosphate. ATP + D-myo-Inositol 1,4,5-trisphosphate <=> ADP + 1D-myo-Inositol 1,4,5,6-tetrakisphosphate (R05800, EC 2.7.1.151). Catalysed by inositol-polyphosphate multikinase: 117330160.
- 1D-myo-Inositol 1,4,5,6-tetrakisphosphate => 1D-myo-Inositol 1,3,4,5,6-pentakisphosphate. ATP + 1D-myo-Inositol 1,4,5,6-tetrakisphosphate <=> ADP + 1D-myo-Inositol 1,3,4,5,6-pentakisphosphate (R05801, EC 2.7.1.151). Catalysed by inositol-polyphosphate multikinase: 117330160.
- 1D-myo-Inositol 1,3,4,5-tetrakisphosphate => D-myo-Inositol 1,4,5-trisphosphate. 1D-myo-Inositol 1,3,4,5-tetrakisphosphate + H2O <=> D-myo-Inositol 1,4,5-trisphosphate + Orthophosphate (R03434, EC 3.1.3.62). Catalysed by multiple inositol-polyphosphate phosphatase / 2,3-bisphosphoglycerate 3-phosphatase: 117321782.
- 1D-myo-Inositol 1,3,4-trisphosphate => 1D-myo-Inositol 1,3,4,5-tetrakisphosphate. ATP + 1D-myo-Inositol 1,3,4-trisphosphate <=> ADP + 1D-myo-Inositol 1,3,4,5-tetrakisphosphate (R03428, EC 2.7.1.159). Catalysed by inositol-1,3,4-trisphosphate 5/6-kinase / inositol-tetrakisphosphate 1-kinase: 117323184.
- Phytic acid => 1-Diphosinositol pentakisphosphate. ATP + Phytic acid <=> ADP + 1-Diphosinositol pentakisphosphate (R05799, EC 2.7.4.24). Catalysed by inositol-hexakisphosphate/diphosphoinositol-pentakisphosphate 1-kinase: 117315568.
- 5-PP-InsP5 => 1D-myo-Inositol 1,5-bis(diphosphate) 2,3,4,6-tetrakisphosphate. ATP + 5-PP-InsP5 <=> ADP + 1D-myo-Inositol 1,5-bis(diphosphate) 2,3,4,6-tetrakisphosphate (R08964, EC 2.7.4.24). Catalysed by inositol-hexakisphosphate/diphosphoinositol-pentakisphosphate 1-kinase: 117315568.
- 1D-myo-Inositol 3,4,5,6-tetrakisphosphate <=> 1D-myo-Inositol 1,3,4,5,6-pentakisphosphate. ATP + 1D-myo-Inositol 3,4,5,6-tetrakisphosphate <=> ADP + 1D-myo-Inositol 1,3,4,5,6-pentakisphosphate (R03479, EC 2.7.1.134). Catalysed by inositol-1,3,4-trisphosphate 5/6-kinase / inositol-tetrakisphosphate 1-kinase: 117323184.
- D-Glucose 6-phosphate <=> 1D-myo-Inositol 3-phosphate (R07324, EC 5.5.1.4). Catalysed by myo-inositol-1-phosphate synthase: 117316169.
- 1D-chiro-Inositol <=> 1-Keto-D-chiro-inositol. 1D-chiro-Inositol + NAD+ <=> 1-Keto-D-chiro-inositol + NADH + H+ (R09951, EC 1.1.1.369). Catalysed by myo-inositol 2-dehydrogenase / D-chiro-inositol 1-dehydrogenase: 117314719, 117341807, 117343599.

Modules complete in this genome:
- Inositol phosphate metabolism, PI=> PIP2 => Ins(1,4,5)P3 => Ins(1,3,4,5)P4 (M00130)
- Inositol phosphate metabolism, Ins(1,3,4,5)P4 => Ins(1,3,4)P3 => myo-inositol (M00131)
- Inositol phosphate metabolism, Ins(1,3,4)P3 => phytate (M00132)
